# Multi-process regulation > phosphatidylinositol and inositol phosphate system > degradation > phosphoinositide 3-phosphatase (PTEN)

Organism: Olea europaea
Source: MapMan bin assignment (PLAZA 5.0)

Genes assigned to this bin (4):
Oeu001763.1, Oeu014788.1, Oeu044292.1, Oeu062142.1

Identifier: 27.5.2.5
Parent bin: Multi-process regulation > phosphatidylinositol and inositol phosphate system > degradation
